EMBL GEMs Pseudoalteromonas ulvae TC14: Glyoxylate Metabolism
Organism: Pseudoalteromonas ulvae TC14
3 reactions and 2 genes.
The model file names no subsystems; reactions are grouped by the subsystem or pathway that their identifiers have in BiGG, VMH, KEGG or MetaCyc, so a group may be only a fragment of its pathway.

1. Glycerate kinase, EC 2.7.1.31
   ATP + (R)-Glycerate → 3-Phospho-D-glycerate + ADP + H+  (cytosol)
   Genes: WP_086744429.1

2. Glycolate dehydrogenase (NAD), EC 1.1.1.79
   Glyoxylate + H+ + NADH → Glycolate + NAD+  (cytosol)
   Genes: WP_086742788.1

3. Glycolate dehydrogenase (NADP), EC 1.1.1.79
   Glyoxylate + H+ + NADPH → Glycolate + NADP+  (cytosol)
   Genes: WP_086742788.1

Genes: WP_086744429.1, WP_086742788.1